Myo-inositol biosynthesis in Leishmania major

Class: Polyol metabolism. Proteins placed by automatic annotation (unreviewed entries).

Sub-pathway: myo-inositol from D-glucose 6-phosphate
Step 1 of 2: inositol-3-phosphate synthase (EC 5.5.1.4). Genes: INO1 (LMJF_14_1360, Q4QFJ8)
  D-glucose 6-phosphate = 1D-myo-inositol 3-phosphate [RHEA:10716]
Step 2 of 2: inositol-phosphate phosphatase (EC 3.1.3.25). Genes: LMJF_17_1390 (Q4QE50)
  a myo-inositol phosphate + H2O = myo-inositol + phosphate [RHEA:24056]
